# Cell cycle organisation > mitosis and meiosis > meiotic recombination > meiotic crossover > class I interference-sensitive crossover pathway > accessory protein (SPO22/ZIP4)

Organism: Selaginella moellendorffii
Source: MapMan bin assignment (PLAZA 5.0)

Genes assigned to this bin (1):
- SMO201G0221

Identifier: 13.3.5.5.1.5
Parent bin: Cell cycle organisation > mitosis and meiosis > meiotic recombination > meiotic crossover > class I interference-sensitive crossover pathway
